EMBL GEMs Ignavibacterium album JCM 16511: Anaplerotic Reactions
Organism: Ignavibacterium album JCM 16511
4 reactions and 5 genes.
The model file names no subsystems; reactions are grouped by the subsystem or pathway that their identifiers have in BiGG, VMH, KEGG or MetaCyc, so a group may be only a fragment of its pathway.

1. Malic enzyme (NADP), EC 1.1.1.40
   L-Malate + NADP+ -> CO2 + NADPH + Pyruvate  (cytosol)
   Genes: WP_014560655.1

2. Inorganic diphosphatase, EC 3.6.1.1
   H2O + Diphosphate -> H+ + 2 Phosphate  (cytosol)
   Genes: WP_014559685.1 or WP_014561226.1 or WP_083832057.1

3. Inorganic triphosphatase, EC 3.6.1.25
   H2O + Inorganic triphosphate -> H+ + Phosphate + Diphosphate  (cytosol)
   Genes: WP_014561226.1 or WP_083832057.1

4. Phosphoenolpyruvate carboxykinase, EC 4.1.1.49
   ATP + Oxaloacetate -> ADP + CO2 + Phosphoenolpyruvate  (cytosol)
   Genes: WP_014560008.1

Genes: WP_014560655.1, WP_014559685.1, WP_014561226.1, WP_083832057.1, WP_014560008.1